Lipoic acid metabolism - Hwangdonia lutea
KEGG pathway hws00785
Organism: Hwangdonia lutea (Prokaryotes > Bacteria > Bacteroidota > Hwangdonia)
Projected from a reference pathway through KEGG orthologs, so not all of it need apply to this organism.
Only part of this genome's gene assignments is listed here.
Class: Metabolism > Metabolism of cofactors and vitamins

[Pyruvate oxidation, pyruvate => acetyl-CoA (module M00307, complete in this genome)]
(1) Pyruvate + Thiamin diphosphate => 2-(alpha-Hydroxyethyl)thiamine diphosphate. Pyruvate + Thiamin diphosphate <=> 2-(alpha-Hydroxyethyl)thiamine diphosphate + CO2 (R00014, EC 1.2.4.1). Catalysed by pyruvate dehydrogenase E1 component subunit alpha: pdhA (RNZ46_03960); pyruvate dehydrogenase E1 component subunit beta: RNZ46_09200.
(2) 2-(alpha-Hydroxyethyl)thiamine diphosphate + Enzyme N6-(lipoyl)lysine <=> [Dihydrolipoyllysine-residue acetyltransferase] S-acetyldihydrolipoyllysine + Thiamin diphosphate (R03270, EC 1.2.4.1). Catalysed by pyruvate dehydrogenase E1 component subunit alpha: pdhA; pyruvate dehydrogenase E1 component subunit beta: RNZ46_09200.
(3) [Dihydrolipoyllysine-residue acetyltransferase] S-acetyldihydrolipoyllysine => Acetyl-CoA + Enzyme N6-(dihydrolipoyl)lysine. Acetyl-CoA + Enzyme N6-(dihydrolipoyl)lysine <=> CoA + [Dihydrolipoyllysine-residue acetyltransferase] S-acetyldihydrolipoyllysine (R02569, EC 2.3.1.12). Catalysed by pyruvate dehydrogenase E2 component (dihydrolipoyllysine-residue acetyltransferase): RNZ46_03955.
* Alternative to steps 1-3: Pyruvate => Acetyl-CoA. Pyruvate + CoA + NAD+ <=> Acetyl-CoA + CO2 + NADH + H+ (R00209, EC 1.2.1.104). Catalysed by pyruvate dehydrogenase E1 component subunit alpha: pdhA; pyruvate dehydrogenase E1 component subunit beta: RNZ46_09200; dihydrolipoyl dehydrogenase: lpdA (RNZ46_01840), lpdA (RNZ46_01945); pyruvate dehydrogenase E2 component (dihydrolipoyllysine-residue acetyltransferase): RNZ46_03955.
(4) Enzyme N6-(dihydrolipoyl)lysine <=> Enzyme N6-(lipoyl)lysine. Enzyme N6-(dihydrolipoyl)lysine + NAD+ <=> Enzyme N6-(lipoyl)lysine + NADH + H+ (R07618, EC 1.8.1.4). Catalysed by dihydrolipoyl dehydrogenase: lpdA.

[Lipoic acid biosynthesis, plants and bacteria, octanoyl-ACP => dihydrolipoyl-E2/H (module M00881, complete in this genome)]
(1) Octanoyl-[acp] => [Lipoyl-carrier protein E2]-N6-octanoyl-L-lysine. Octanoyl-[acp] + Lipoyl-carrier protein E2 <=> [Lipoyl-carrier protein E2]-N6-octanoyl-L-lysine + Acyl-carrier protein (R12427, EC 2.3.1.181). Catalysed by lipoyl(octanoyl) transferase: lipB (RNZ46_10655).
(2) [Lipoyl-carrier protein E2]-N6-octanoyl-L-lysine => Enzyme N6-(dihydrolipoyl)lysine. [Lipoyl-carrier protein E2]-N6-octanoyl-L-lysine + [Fe-S] cluster scaffold protein carrying a [4Fe-4S]2+ cluster + 2 S-Adenosyl-L-methionine + 2 Reduced [2Fe-2S] ferredoxin + 8 H+ <=> Enzyme N6-(dihydrolipoyl)lysine + [Fe-S] cluster scaffold protein + 2 Hydrogen sulfide + 4 Fe2+ + 2 L-Methionine + 2 5'-Deoxyadenosine + 2 Oxidized [2Fe-2S] ferredoxin (R12423, EC 2.8.1.8). Catalysed by lipoyl synthase: lipA (RNZ46_10350).
(3) From the substrate of step 1: Octanoyl-[acp] => [Glycine cleavage system H]-N6-octanoyl-L-lysine. Octanoyl-[acp] + Glycine cleavage system H <=> [Glycine cleavage system H]-N6-octanoyl-L-lysine + Acyl-carrier protein (R12428, EC 2.3.1.181). Catalysed by lipoyl(octanoyl) transferase: lipB.
(4) [Glycine cleavage system H]-N6-octanoyl-L-lysine => Dihydrolipoylprotein. [Glycine cleavage system H]-N6-octanoyl-L-lysine + [Fe-S] cluster scaffold protein carrying a [4Fe-4S]2+ cluster + 2 S-Adenosyl-L-methionine + 2 Reduced [2Fe-2S] ferredoxin + 8 H+ <=> Dihydrolipoylprotein + [Fe-S] cluster scaffold protein + 2 Hydrogen sulfide + 4 Fe2+ + 2 L-Methionine + 2 5'-Deoxyadenosine + 2 Oxidized [2Fe-2S] ferredoxin (R12424, EC 2.8.1.8). Catalysed by lipoyl synthase: lipA.

[Glycine cleavage system (module M00621, complete in this genome)]
(1) Glycine + Lipoylprotein <=> [Protein]-S8-aminomethyldihydrolipoyllysine + CO2 (R03425, EC 1.4.4.2). Catalysed by glycine cleavage system P protein (glycine dehydrogenase): gcvP (RNZ46_09745).
(2) [Protein]-S8-aminomethyldihydrolipoyllysine + Tetrahydrofolate <=> Dihydrolipoylprotein + 5,10-Methylenetetrahydrofolate + Ammonia (R04125, EC 2.1.2.10). Catalysed by glycine cleavage system T protein (aminomethyltransferase): gcvT (RNZ46_00915).
(3) Dihydrolipoylprotein <=> Lipoylprotein. Dihydrolipoylprotein + NAD+ <=> Lipoylprotein + NADH + H+ (R03815, EC 1.8.1.4). Catalysed by dihydrolipoyl dehydrogenase: lpdA.
(4) From the substrate of step 2: Glycine + Tetrahydrofolate => Ammonia + 5,10-Methylenetetrahydrofolate. Glycine + Tetrahydrofolate + NAD+ <=> 5,10-Methylenetetrahydrofolate + Ammonia + CO2 + NADH + H+ (R01221, EC 1.4.1.27). Catalysed by glycine cleavage system P protein (glycine dehydrogenase): gcvP; dihydrolipoyl dehydrogenase: lpdA; glycine cleavage system T protein (aminomethyltransferase): gcvT; glycine cleavage system H protein: gcvH (RNZ46_08765).

[Further reactions]
* Links Thiamin diphosphate + 3-Methyl-2-oxobutanoic acid and 2-Methyl-1-hydroxypropyl-ThPP. 3-Methyl-2-oxobutanoic acid + Thiamin diphosphate <=> 2-Methyl-1-hydroxypropyl-ThPP + CO2 (R07599, EC 1.2.4.4). Catalysed by 2-oxoisovalerate dehydrogenase E1 component: RNZ46_14885.
* Links 2-Methyl-1-hydroxypropyl-ThPP + Enzyme N6-(lipoyl)lysine and Thiamin diphosphate + [Dihydrolipoyllysine-residue (2-methylpropanoyl)transferase] S-(2-methylpropanoyl)dihydrolipoyllysine. 2-Methyl-1-hydroxypropyl-ThPP + Enzyme N6-(lipoyl)lysine <=> [Dihydrolipoyllysine-residue (2-methylpropanoyl)transferase] S-(2-methylpropanoyl)dihydrolipoyllysine + Thiamin diphosphate (R07600, EC 1.2.4.4). Catalysed by 2-oxoisovalerate dehydrogenase E1 component: RNZ46_14885.
* Links Thiamin diphosphate + 4-Methyl-2-oxopentanoate and 3-Methyl-1-hydroxybutyl-ThPP. 4-Methyl-2-oxopentanoate + Thiamin diphosphate <=> 3-Methyl-1-hydroxybutyl-ThPP + CO2 (R07601, EC 1.2.4.4). Catalysed by 2-oxoisovalerate dehydrogenase E1 component: RNZ46_14885.
* Links 3-Methyl-1-hydroxybutyl-ThPP + Enzyme N6-(lipoyl)lysine and Thiamin diphosphate + [Dihydrolipoyllysine-residue (2-methylpropanoyl)transferase] S-(3-methylbutanoyl)dihydrolipoyllysine. 3-Methyl-1-hydroxybutyl-ThPP + Enzyme N6-(lipoyl)lysine <=> [Dihydrolipoyllysine-residue (2-methylpropanoyl)transferase] S-(3-methylbutanoyl)dihydrolipoyllysine + Thiamin diphosphate (R07602, EC 1.2.4.4). Catalysed by 2-oxoisovalerate dehydrogenase E1 component: RNZ46_14885.
* Links Thiamin diphosphate + (S)-3-Methyl-2-oxopentanoic acid and 2-Methyl-1-hydroxybutyl-ThPP. (S)-3-Methyl-2-oxopentanoic acid + Thiamin diphosphate <=> 2-Methyl-1-hydroxybutyl-ThPP + CO2 (R07603, EC 1.2.4.4). Catalysed by 2-oxoisovalerate dehydrogenase E1 component: RNZ46_14885.
* Links 2-Methyl-1-hydroxybutyl-ThPP + Enzyme N6-(lipoyl)lysine and Thiamin diphosphate + [Dihydrolipoyllysine-residue (2-methylpropanoyl)transferase] S-(2-methylbutanoyl)dihydrolipoyllysine. 2-Methyl-1-hydroxybutyl-ThPP + Enzyme N6-(lipoyl)lysine <=> [Dihydrolipoyllysine-residue (2-methylpropanoyl)transferase] S-(2-methylbutanoyl)dihydrolipoyllysine + Thiamin diphosphate (R07604, EC 1.2.4.4). Catalysed by 2-oxoisovalerate dehydrogenase E1 component: RNZ46_14885.
* [Dihydrolipoyllysine-residue succinyltransferase] S-glutaryldihydrolipoyllysine => Enzyme N6-(dihydrolipoyl)lysine + Glutaryl-CoA. Glutaryl-CoA + Enzyme N6-(dihydrolipoyl)lysine <=> CoA + [Dihydrolipoyllysine-residue succinyltransferase] S-glutaryldihydrolipoyllysine (R02571, EC 2.3.1.61). Catalysed by 2-oxoglutarate dehydrogenase E2 component (dihydrolipoamide succinyltransferase): odhB (RNZ46_08485).
* [Dihydrolipoyllysine-residue succinyltransferase] S-succinyldihydrolipoyllysine => Succinyl-CoA + Enzyme N6-(dihydrolipoyl)lysine. Succinyl-CoA + Enzyme N6-(dihydrolipoyl)lysine <=> CoA + [Dihydrolipoyllysine-residue succinyltransferase] S-succinyldihydrolipoyllysine (R02570, EC 2.3.1.61). Catalysed by 2-oxoglutarate dehydrogenase E2 component (dihydrolipoamide succinyltransferase): odhB.

[Modules complete in this genome]
* Glycine cleavage system (M00621)
* Pyruvate oxidation, pyruvate => acetyl-CoA (M00307)
* Lipoic acid biosynthesis, plants and bacteria, octanoyl-ACP => dihydrolipoyl-E2/H (M00881)
